Inorganic Ion Transport and Metabolism in Haematomicrobium sanguinis DSM 21259
Subsystem of EMBL GEMs Haematomicrobium sanguinis DSM 21259, a genome-scale metabolic model of Haematomicrobium sanguinis DSM 21259. It holds 31 reactions and 9 genes.
The model file names no subsystems; reactions are grouped by the subsystem or pathway that their identifiers have in BiGG, VMH, KEGG or MetaCyc, so a group may be only a fragment of its pathway.

- ATP [cytosol] + Cu2+ [cytosol] + H2O [cytosol] => ADP [cytosol] + H+ [cytosol] + Phosphate [cytosol] + Cu2+ [periplasm]. Copper (Cu+2) ABC transporter (periplasm) (EC 3.6.3.4), encoded by WP_035746126.1.
- ATP [cytosol] + H2O [cytosol] + Fe2+ [periplasm] => ADP [cytosol] + Fe2+ [cytosol] + H+ [cytosol] + Phosphate [cytosol]. Iron (II) transport via ABC system (periplasm), encoded by WP_026530540.1.
- Fe2+ [periplasm] + H+ [periplasm] => Fe2+ [cytosol] + H+ [cytosol]. Iron (II) transport in via proton symport (periplasm), encoded by WP_075204297.1.
- ATP [cytosol] + H2O [cytosol] + Fe-enterobactin [periplasm] => ADP [cytosol] + Fe-enterobactin [cytosol] + H+ [cytosol] + Phosphate [cytosol]. Fe-enterobactin transport via ABC system (periplasm) (EC 3.6.3.34), no gene assigned.
- FADH2 + 2 Fe-enterobactin => 2 Enterochelin + FAD + 2 Fe2+ + 2 H+ in the cytosol. Fe-enterobactin reduction (Fe(III)-unloading), no gene assigned.
- Enterochelin [periplasm] + H+ [periplasm] => H+ [cytosol] + Enterochelin [extracellular space]. Enterochelin transport (secretion periplasm), no gene assigned.
- 4 Fe2+ + 4 H+ + O2 => 4 Fe3+ + 2 H2O in the periplasm. Ferroxidase (EC 1.16.3.1), no gene assigned.
- Mn2+ [cytosol] + H+ [periplasm] => H+ [cytosol] + Mn2+ [periplasm]. Manganese (Mn+2) transport out via proton antiport (periplasm), encoded by WP_026529308.1 or WP_051620027.1.
- Sodium [cytosol] + 2 H+ [periplasm] => 2 H+ [cytosol] + Sodium [periplasm]. Sodium proton antiporter (H:NA is 2) (periplasm), encoded by WP_051619788.1.
- Sodium [cytosol] + H+ [periplasm] => H+ [cytosol] + Sodium [periplasm]. Sodium transport out via proton antiport (cytoplasm to periplasm), encoded by WP_075204280.1.
- Ammonium [periplasm] <=> Ammonium [cytosol]. Ammonia reversible transport (periplasm), spontaneous (no gene).
- O2 [periplasm] <=> O2 [cytosol]. O2 transport via diffusion (periplasm), spontaneous (no gene).
- H+ [periplasm] + Phosphate [periplasm] <=> H+ [cytosol] + Phosphate [cytosol]. Phosphate reversible transport via symport (periplasm), encoded by WP_051619847.1.
- ATP [cytosol] + H2O [cytosol] + Salmochelin-S4-Fe-III [periplasm] => ADP [cytosol] + H+ [cytosol] + Phosphate [cytosol] + Salmochelin-S4-Fe-III [cytosol]. Salmochelin S4 Fe III transport via ABC system periplasm, no gene assigned.
- FADH2 + 2 Salmochelin-S4-Fe-III => FAD + 2 Fe2+ + 2 H+ + 2 Salmochelin-S4 in the cytosol. Salmochelin S4 Fe III reduction Fe III unloading, no gene assigned.
- H+ [periplasm] + Salmochelin-S4 [periplasm] => H+ [cytosol] + Salmochelin-S4 [extracellular space]. Salmochelin S4 transport secretion periplasm, no gene assigned.
- ATP [cytosol] + Cadmium [cytosol] + H2O [cytosol] => ADP [cytosol] + H+ [cytosol] + Phosphate [cytosol] + Cadmium [periplasm]. Cadmium (Cd+2) ABC transporter (periplasm) (EC 3.6.3.46), encoded by WP_035746126.1.
- Cadmium [periplasm] => Cadmium [cytosol]. Cadmium (+2) transport in via permease (no H+), no gene assigned.
- Cadmium [cytosol] + H+ [periplasm] => H+ [cytosol] + Cadmium [periplasm]. Cadmium (Cd+2) transport out via proton antiport (periplasm), encoded by WP_026529308.1 or WP_051620027.1.
- ATP [cytosol] + Co2+ [cytosol] + H2O [cytosol] => ADP [cytosol] + H+ [cytosol] + Phosphate [cytosol] + Co2+ [periplasm]. Cobalt (Co+2) ABC transporter (periplasm), encoded by WP_035746126.1.
- ATP [cytosol] + H2O [cytosol] + Co2+ [periplasm] => ADP [cytosol] + Co2+ [cytosol] + H+ [cytosol] + Phosphate [cytosol]. Cobalt II transport via ABC system periplasm I, no gene assigned.
- Co2+ [cytosol] + H+ [periplasm] => H+ [cytosol] + Co2+ [periplasm]. Cobalt (Co+2) transport out via proton antiport (periplasm), encoded by WP_026529308.1 or WP_051620027.1.
- Co2+ [periplasm] => Co2+ [cytosol]. Cobalt transport in via permease (no H+), no gene assigned.
- H+ [periplasm] + Potassium [periplasm] => H+ [cytosol] + Potassium [cytosol]. Potassium transport in via proton symport (periplasm), encoded by WP_026530500.1.
- Potassium [cytosol] + H+ [periplasm] => H+ [cytosol] + Potassium [periplasm]. Potassium transport out via proton antiport (periplasm), encoded by WP_075204280.1.
- ATP [cytosol] + H2O [cytosol] + Nickel [cytosol] => ADP [cytosol] + H+ [cytosol] + Phosphate [cytosol] + Nickel [periplasm]. Nickle (Ni+2) ABC transporter (periplasm) (EC 3.6.3.24), encoded by WP_035746126.1.
- Nickel [periplasm] => Nickel [cytosol]. Nickel (+2) transport in via permease (no H+), no gene assigned.
- Nickel [cytosol] + H+ [periplasm] => H+ [cytosol] + Nickel [periplasm]. Nickle (Ni+2) transport out via proton antiport (periplasm), encoded by WP_026529308.1 or WP_051620027.1.
- ATP [cytosol] + H2O [cytosol] + Zinc [cytosol] => ADP [cytosol] + H+ [cytosol] + Phosphate [cytosol] + Zinc [periplasm]. Zinc (Zn+2) ABC transporter, efflux (periplasm) (EC 3.6.3.5), encoded by WP_035746126.1.
- Zinc [periplasm] => Zinc [cytosol]. Zinc transport in via permease (no H+), no gene assigned.
- Zinc [cytosol] + H+ [periplasm] => H+ [cytosol] + Zinc [periplasm]. Zinc (Zn+2) transport out via proton antiport (periplasm), encoded by WP_026529308.1 or WP_051620027.1.

Genes: WP_035746126.1, WP_026529308.1, WP_051620027.1, WP_026530540.1, WP_075204297.1, WP_026530500.1, WP_075204280.1, WP_051619788.1, WP_051619847.1